Arginine and proline metabolism in Vibrio natriegens NBRC 15636 = ATCC 14048 = DSM 759
Subsystem of model_VN_M9_vio-fad (27410/group-assignment-2021-group_1_vibrio_natriegens_2021), a genome-scale metabolic model of Vibrio natriegens NBRC 15636 = ATCC 14048 = DSM 759. It holds 47 reactions and 43 genes.
The model file names no subsystems; reactions are grouped by the subsystem or pathway that their identifiers have in BiGG, VMH, KEGG or MetaCyc, so a group may be only a fragment of its pathway.

1. Acetylornithine deacetylase, EC 3.5.1.16
   N2-Acetyl-L-ornithine + H2O → Acetate + Ornithine  (cytosol)
   Genes: WP_014233160.1 or WP_020333467.1

2. Ornithine carbamoyltransferase, EC 2.1.3.3
   Carbamoyl phosphate + Ornithine ⇌ L-Citrulline + H+ + Phosphate  (cytosol)
   Genes: WP_020334483.1

3. Argininosuccinate synthase, EC 6.3.4.5
   L-Aspartate + ATP + L-Citrulline → AMP + N(omega)-(L-Arginino)succinate + H+ + Diphosphate  (cytosol)
   Genes: WP_014233156.1 or WP_014233157.1

4. Argininosuccinate lyase, EC 4.3.2.1
   N(omega)-(L-Arginino)succinate ⇌ L-Arginine + Fumarate  (cytosol)
   Genes: WP_014233156.1

5. Arginine decarboxylase, EC 4.1.1.19
   L-Arginine + H+ → Agmatine + CO2  (cytosol)
   Genes: WP_024373026.1

6. Agmatinase, EC 3.5.3.11
   Agmatine + H2O → Putrescine + Urea  (cytosol)
   Genes: WP_014233532.1 or WP_020333152.1

7. Putrescine Transaminase, EC 2.6.1.82
   2-Oxoglutarate + Putrescine → 4-Aminobutanal + L-Glutamate  (cytosol)
   Genes: WP_024373021.1

8. Aminobutyraldehyde dehydrogenase, EC 1.2.1.3
   4-Aminobutanal + H2O + NAD+ → 4-Aminobutanoate + 2 H+ + NADH  (cytosol)
   Genes: WP_020335441.1

9. 4-aminobutyrate transaminase, EC 2.6.1.19
   4-Aminobutanoate + 2-Oxoglutarate → L-Glutamate + Succinic semialdehyde  (cytosol)
   Genes: WP_020335347.1 or WP_020336394.1 or WP_024373021.1

10. N-acetylglutamate synthase, EC 2.3.1.1
   Acetyl-CoA + L-Glutamate → N-Acetyl-L-glutamate + CoA + H+  (cytosol)
   Genes: WP_014232813.1

11. Acetylglutamate kinase, EC 2.7.2.8
   N-Acetyl-L-glutamate + ATP → N-Acetyl-L-glutamyl 5-phosphate + ADP  (cytosol)
   Genes: WP_014233158.1

12. N-acetyl-g-glutamyl-phosphate reductase, EC 1.2.1.38
   N-Acetyl-L-glutamate 5-semialdehyde + NADP+ + Phosphate ⇌ N-Acetyl-L-glutamyl 5-phosphate + H+ + NADPH  (cytosol)
   Genes: WP_020334620.1

13. Acetylornithine transaminase, EC 2.6.1.11
   N2-Acetyl-L-ornithine + 2-Oxoglutarate ⇌ N-Acetyl-L-glutamate 5-semialdehyde + L-Glutamate  (cytosol)
   Genes: WP_014233192.1 or WP_024373021.1

14. N-acetylornithine deacetylase
   N-Acetyl-L-glutamate 5-semialdehyde + H2O → Acetate + L-Glutamate 5-semialdehyde  (cytosol)
   Genes: WP_014233160.1 or WP_020333467.1

15. L-glutamate 5-semialdehyde dehydratase (spontaneous)
   L-Glutamate 5-semialdehyde → 1-Pyrroline-5-carboxylate + H+ + H2O  (cytosol)
   Genes: none (spontaneous)

16. 1-pyrroline-5-carboxylate dehydrogenase, EC 1.5.1.12
   1-Pyrroline-5-carboxylate + 2 H2O + NAD+ → L-Glutamate + H+ + NADH  (cytosol)
   Genes: WP_020335027.1 or WP_024372956.1

17. Glutamate 5-kinase, EC 2.7.2.11
   ATP + L-Glutamate → ADP + L-Glutamate 5-phosphate  (cytosol)
   Genes: WP_014231006.1

18. Glutamate-5-semialdehyde dehydrogenase, EC 1.2.1.41
   L-Glutamate 5-phosphate + H+ + NADPH → L-Glutamate 5-semialdehyde + NADP+ + Phosphate  (cytosol)
   Genes: WP_020333697.1

19. 2-keto-4-methylthiobutyrate transamination, EC 2.6.1.5, 2.6.1.57
   L-Glutamate + 2-keto-4-methylthiobutyrate → 2-Oxoglutarate + L-Methionine  (cytosol)
   Genes: WP_014230455.1 or WP_024372863.1

20. Succinylornithine transaminase, EC 2.6.1.81
   2-Oxoglutarate + N2-Succinyl-L-ornithine → L-Glutamate + N2-Succinyl-L-glutamate 5-semialdehyde  (cytosol)
   Genes: WP_014233192.1

21. Succinylglutamic semialdehyde dehydrogenase, EC 1.2.1.71
   H2O + NAD+ + N2-Succinyl-L-glutamate 5-semialdehyde → 2 H+ + NADH + N2-Succinyl-L-glutamate  (cytosol)
   Genes: WP_020336178.1

22. Succinylglutamate desuccinylase, EC 3.5.1.96
   H2O + N2-Succinyl-L-glutamate → L-Glutamate + Succinate  (cytosol)
   Genes: WP_014231645.1

23. Pyrroline-5-carboxylate reductase, EC 1.5.1.2
   1-Pyrroline-5-carboxylate + 2 H+ + NADPH → NADP+ + L-Proline  (cytosol)
   Genes: WP_020333888.1 or WP_020334000.1

24. Proline dehydrogenase, EC 1.5.99.8
   FAD + L-Proline → 1-Pyrroline-5-carboxylate + FADH2 + H+  (cytosol)
   Genes: WP_020335027.1 or WP_024372956.1

25. Pyrroline-5-carboxylate reductase(nadh), EC 1.5.99.8
   1-Pyrroline-5-carboxylate + 2 H+ + NADH → NAD+ + L-Proline  (cytosol)
   Genes: WP_020333888.1

26. Succinate-semialdehyde dehydrogenase (NAD), EC 1.2.1.24
   H2O + NAD+ + Succinic semialdehyde → 2 H+ + NADH + Succinate  (cytosol)
   Genes: WP_014233917.1 or WP_020335229.1

27. Succinate-semialdehyde dehydrogenase (NADP), EC 1.2.1.79
   H2O + NADP+ + Succinic semialdehyde → 2 H+ + NADPH + Succinate  (cytosol)
   Genes: WP_020335229.1 or WP_020336395.1

28. Spermidine synthase, EC 2.5.1.16
   S-Adenosylmethioninamine + Putrescine → 5-Methylthioadenosine + H+ + Spermidine  (cytosol)

29. Methylthioadenosine nucleosidase, EC 3.2.2.9
   5-Methylthioadenosine + H2O → 5-Methylthio-D-ribose + Adenine  (cytosol)
   Genes: WP_014230819.1

30. 5-methylthioribose kinase, EC 2.7.1.100
   5-Methylthio-D-ribose + ATP → ADP + H+ + 5-Methylthio-5-deoxy-D-ribose 1-phosphate  (cytosol)

31. 5-methylthioribose-1-phosphate isomerase, EC 5.3.1.23
   5-Methylthio-5-deoxy-D-ribose 1-phosphate ⇌ 5-Methylthio-5-deoxy-D-ribulose 1-phosphate  (cytosol)

32. 5-Methylthio-5-deoxy-D-ribulose 1-phosphate dehydratase, EC 4.2.1.109
   5-Methylthio-5-deoxy-D-ribulose 1-phosphate → H2O + 2,3-diketo-5-methylthio-1-phosphopentane  (cytosol)

33. 2,3-diketo-5-methylthio-1-phosphopentane degradation reaction
   3 H2O + 2 NAD+ + 2,3-diketo-5-methylthio-1-phosphopentane → Formate + 4 H+ + 2 NADH + Phosphate + 2-keto-4-methylthiobutyrate  (cytosol)

34. Glutathionylspermidine synthetase, EC 6.3.1.8, 6.3.1.9
   ATP + Reduced glutathione + Spermidine → ADP + Glutathionylspermidine + H+ + Phosphate  (cytosol)
   Genes: WP_020332899.1

35. Glutathionylspermidine amidase, EC 3.5.1.-, 3.5.1.78
   Glutathionylspermidine + H2O → Reduced glutathione + Spermidine  (cytosol)
   Genes: WP_020332899.1

36. L Arginine pyruvate transaminase, EC 2.6.1.84
   L-Arginine + Pyruvate ⇌ L-Alanine + 2-Oxoarginine  (cytosol)
   Genes: WP_031334744.1

37. Oxoarginine decarboxylase, EC 4.1.1.75
   H+ + 2-Oxoarginine → CO2 + 4-Guanidinobutanal  (cytosol)

38. 4 Guanidinobutanoate, EC 1.2.1.54
   H2O + NAD+ + 4-Guanidinobutanal → 2 H+ + NADH + 4 Guanidinobutanoate  (cytosol)
   Genes: WP_020332833.1

39. 4-Guanidinobutanoate amidinohydrolase, EC 3.5.3.7
   H2O + 4 Guanidinobutanoate → 4-Aminobutanoate + Urea  (cytosol)

40. Arginine succinyltransferase, EC 2.3.1.109
   L-Arginine + Succinyl-CoA → CoA + H+ + N2-Succinyl-L-arginine  (cytosol)
   Genes: WP_014233191.1

41. Succinylarginine dihydrolase, EC 3.5.3.23
   2 H+ + 2 H2O + N2-Succinyl-L-arginine → CO2 + 2 Ammonium + N2-Succinyl-L-ornithine  (cytosol)

42. Ornithine cyclodeaminase, EC 4.3.1.12
   Ornithine → Ammonium + L-Proline  (cytosol)
   Genes: WP_014235037.1 or WP_024372791.1

43. Ornithine Decarboxylase, EC 4.1.1.17
   H+ + Ornithine → CO2 + Putrescine  (cytosol)
   Genes: WP_020333507.1

44. Adenosylmethionine decarboxylase, EC 4.1.1.50
   S-Adenosyl-L-methionine + H+ → S-Adenosylmethioninamine + CO2  (cytosol)

45. Aminopeptidase (pro-gly)
   H2O + L-Prolinylglycine → Glycine + L-Proline  (cytosol)
   Genes: WP_014230936.1 or WP_020333304.1 or WP_020333696.1 or WP_020334476.1

46. Arginine decarboxylase, EC 4.1.1.19
   L-Arginine + H+ → Agmatine + CO2  (periplasm)
   Genes: WP_024373026.1

47. Carbamoyl-phosphate synthase (glutamine-hydrolysing), EC 6.3.5.5
   2 ATP + L-Glutamine + H2O + Bicarbonate → 2 ADP + Carbamoyl phosphate + L-Glutamate + 2 H+ + Phosphate  (cytosol)
   Genes: WP_014230812.1 or WP_014230813.1 or (WP_014230812.1 and WP_014230813.1)

Genes: WP_020335347.1, WP_020336394.1, WP_024373021.1, WP_020335441.1, WP_014233158.1, WP_014232813.1, WP_014233160.1, WP_020333467.1, WP_014233192.1, WP_014233532.1, WP_020333152.1, WP_020334620.1, WP_014230936.1, WP_020333304.1, WP_020333696.1, WP_020334476.1, WP_024373026.1, WP_014233156.1, WP_014233157.1, WP_031334744.1, WP_014233191.1, WP_014230812.1, WP_014230813.1, WP_020333697.1, WP_020332833.1, WP_014231006.1, WP_020332899.1, WP_014230819.1, WP_020334483.1, WP_014235037.1, WP_024372791.1, WP_020333507.1, WP_020335027.1, WP_024372956.1, WP_020333888.1, WP_020334000.1, WP_014231645.1, WP_020336178.1, WP_014233917.1, WP_020335229.1, WP_020336395.1, WP_014230455.1, WP_024372863.1